Organism: Sorghum bicolor
Source: MapMan bin assignment (PLAZA 5.0)

Genes assigned to this bin (1):
- LOC8062702 (uncharacterized LOC8062702)

MapMan bin: Protein biosynthesis > ribosome biogenesis > large ribosomal subunit (LSU) > LSU processome > pre-60S ribosomal subunit nuclear assembly > assembly factor (NOP16)
Identifier: 17.1.2.2.1.6
Parent bin: Protein biosynthesis > ribosome biogenesis > large ribosomal subunit (LSU) > LSU processome > pre-60S ribosomal subunit nuclear assembly
